Organism: Salmonella enterica subsp. enterica serovar Typhimurium str. SL1344. Proteins placed by automatic annotation (unreviewed entries).

Sub-pathway: (R)-pantoate from 3-methyl-2-oxobutanoate
Step 1 of 2: 3-methyl-2-oxobutanoate hydroxymethyltransferase (EC 2.1.2.11). Genes: panB (SL1344_0183, A0A0H3NHE9)
  (6R)-5,10-methylene-5,6,7,8-tetrahydrofolate + 3-methyl-2-oxobutanoate + H2O = 2-dehydropantoate + (6S)-5,6,7,8-tetrahydrofolate [RHEA:11824]
Step 2 of 2: 2-dehydropantoate 2-reductase (EC 1.1.1.169). Genes: apbA (SL1344_0428, A0A0H3N8X4), SL1344_2535 (A0A0H3NEE1)
  (R)-pantoate + NADP(+) = 2-dehydropantoate + NADPH + H(+) [RHEA:16233]

Sub-pathway: beta-alanine from L-aspartate
Step 1 of 1: aspartate 1-decarboxylase (EC 4.1.1.11). Genes: panD (SL1344_0181, A0A0H3NCV5)
  L-aspartate + H(+) = beta-alanine + CO2 [RHEA:19497]

Sub-pathway: (R)-pantothenate from (R)-pantoate and beta-alanine
Step 1 of 1: pantoate--beta-alanine ligase (AMP-forming) (EC 6.3.2.1). Genes: panC (SL1344_0182, A0A0H3N842)
  (R)-pantoate + beta-alanine + ATP = (R)-pantothenate + AMP + diphosphate + H(+) [RHEA:10912]

Pathway: (R)-pantothenate biosynthesis (cofactor biosynthesis) in Salmonella enterica subsp. enterica serovar Typhimurium str. SL1344.
